EMBL GEMs Mycobacterium kansasii ATCC 12478: Glycolysis / Gluconeogenesis
Organism: Mycobacterium kansasii ATCC 12478
24 reactions and 34 genes.
The model file names no subsystems; reactions are grouped by the subsystem or pathway that their identifiers have in BiGG, VMH, KEGG or MetaCyc, so a group may be only a fragment of its pathway.

1. Alcohol dehydrogenase (ethanol, NADP) (ALCD2y), EC 1.1.1.1, 1.1.1.184, 1.1.1.2
   Ethanol + NADP+ ⇌ Acetaldehyde + H+ + NADPH  (cytosol)
   Genes: MKAN_RS00545 [WP_023364131_1] or MKAN_RS00755 [WP_023364221_1] or MKAN_RS12535 [WP_023368669_1]

2. Enolase (ENO), EC 4.2.1.11
   D-Glycerate 2-phosphate ⇌ H2O + Phosphoenolpyruvate  (cytosol)
   Genes: eno [WP_023367078_1]

3. Pyruvate kinase (PYK), EC 2.7.1.40
   ADP + H+ + Phosphoenolpyruvate → ATP + Pyruvate  (cytosol)
   Genes: pyk [WP_023373658_1]

4. L-lactate dehydrogenase (LDH_L), EC 1.1.1.27
   L-Lactate + NAD+ ⇌ H+ + NADH + Pyruvate  (cytosol)
   Genes: mftD [WP_023370906_1]

5. Pyruvate dehydrogenase (PDH), EC 2.3.1.12
   CoA + NAD+ + Pyruvate → Acetyl-CoA + CO2 + NADH  (cytosol)
   Genes: sucB [WP_023364946_1] and aceE [WP_023365069_1] and lpdA [WP_023370367_1]

6. Pyruvate-ferredoxin oxidoreductase (POR_syn), EC 1.2.7.1, 1.2.7.11
   CoA + Pyruvate + 2 Oxidized ferredoxin → Acetyl-CoA + CO2 + H+ + 2 Reduced ferredoxin  (cytosol)
   Genes: nifJ [WP_023365188_1]

7. Phosphoenolpyruvate synthase (PPS), EC 2.7.9.2
   ATP + H2O + Pyruvate → AMP + 2 H+ + Phosphoenolpyruvate + Phosphate  (cytosol)
   Genes: MKAN_RS01695 [WP_023364594_1] or ppsA [WP_023365192_1]

8. Glycine-cleavage complex (GCCc), EC 1.8.1.4
   NAD+ + Dihydrolipolprotein → H+ + NADH + Lipoylprotein  (cytosol)
   Genes: MKAN_RS19940 [WP_023371405_1] and MKAN_RS25300 [WP_023373070_1]

9. Hexokinase (D-glucose:ATP) (HEX1), EC 2.7.1.2
   ATP + D-Glucose → ADP + D-Glucose 6-phosphate + H+  (cytosol)
   Genes: MKAN_RS18560 [WP_023370840_1]

10. Glucose-6-phosphate isomerase (PGI), EC 5.3.1.9
   D-Glucose 6-phosphate ⇌ D-Fructose 6-phosphate  (cytosol)
   Genes: pgi [WP_023367292_1]

11. Phosphofructokinase (PFK), EC 2.7.1.11
   ATP + D-Fructose 6-phosphate → ADP + D-Fructose 1,6-bisphosphate + H+  (cytosol)
   Genes: MKAN_RS03520 [WP_023365194_1] or (MKAN_RS22420 [WP_036391910_1] and WP_080674195.1)

12. Fructose-bisphosphate aldolase (FBA), EC 4.1.2.13
   D-Fructose 1,6-bisphosphate ⇌ Dihydroxyacetone phosphate + Glyceraldehyde 3-phosphate  (cytosol)
   Genes: fbaA [WP_023370123_1]

13. Triose-phosphate isomerase (TPI), EC 5.3.1.1
   Dihydroxyacetone phosphate ⇌ Glyceraldehyde 3-phosphate  (cytosol)
   Genes: tpiA [WP_023373251_1]

14. Glyceraldehyde-3-phosphate dehydrogenase (GAPD), EC 1.2.1.59
   Glyceraldehyde 3-phosphate + NAD+ + Phosphate ⇌ 3-Phospho-D-glyceroyl phosphate + H+ + NADH  (cytosol)
   Genes: gap [WP_023373247_1]

15. Phosphoglycerate kinase (PGK), EC 2.7.2.3
   3-Phospho-D-glycerate + ATP ⇌ 3-Phospho-D-glyceroyl phosphate + ADP  (cytosol)
   Genes: MKAN_RS25710 [WP_023373249_1]

16. Fructose-bisphosphatase (FBP), EC 3.1.3.11
   D-Fructose 1,6-bisphosphate + H2O → D-Fructose 6-phosphate + Phosphate  (cytosol)
   Genes: hisN [WP_023371944_1] or glpX [WP_036445506_1]

17. PEPCK re (PEPCK_re), EC 4.1.1.32
   GTP + Oxaloacetate → CO2 + GDP + Phosphoenolpyruvate  (cytosol)
   Genes: MKAN_RS15760 [WP_023369695_1]

18. Phosphoglycerate mutase (PGM), EC 5.4.2.12
   D-Glycerate 2-phosphate ⇌ 3-Phospho-D-glycerate  (cytosol)
   Genes: gpgP [WP_023365785_1] or MKAN_RS15070 [WP_023369411_1] or MKAN_RS17505 [WP_023370415_1]

19. 1,4-alpha-glucan branching enzyme (glycogen -> bglycogen) (GLBRAN2), EC 2.4.1.18
   Glycogen → Branching glycogen  (cytosol)
   Genes: glgB [WP_036392867_1]

20. Glycogen phosphorylase (GLCP2), EC 2.4.1.1
   Branching glycogen + Phosphate → D-Glucose 1-phosphate  (cytosol)
   Genes: WP_023373991.1

21. Glucose-1-phosphate adenylyltransferase (GLGC), EC 2.7.7.27
   ATP + D-Glucose 1-phosphate + H+ → ADPglucose + Diphosphate  (cytosol)
   Genes: glgC [WP_023366483_1]

22. Glycogen synthase (ADPGlc) (GLCS1), EC 2.4.1.21
   ADPglucose → ADP + Glycogen + H+  (cytosol)

23. Glycogen phosphorylase (GLCP)
   Glycogen + Phosphate → D-Glucose 1-phosphate  (cytosol)
   Genes: glgP [WP_023366200_1] or WP_023373991.1 or glgB [WP_036392867_1]

24. Glycogen debranching enzyme (bglycogen -> glycogen) (GLDBRAN2), EC 2.4.1.18
   Branching glycogen → Glycogen  (cytosol)
   Genes: glgX [WP_080674196_1]

Genes: MKAN_RS00545, MKAN_RS00755, MKAN_RS12535, eno, fbaA, hisN, glpX, gap, MKAN_RS19940, MKAN_RS25300, glgB, glgP, WP_023373991.1, glgX, glgC, MKAN_RS18560, mftD, sucB, aceE, lpdA, MKAN_RS15760, MKAN_RS03520, MKAN_RS22420, WP_080674195.1, pgi, MKAN_RS25710, gpgP, MKAN_RS15070, MKAN_RS17505, nifJ, MKAN_RS01695, ppsA, pyk, tpiA